Organism: Lathyrus sativus

Inferred computationally, by protein orthology, from the curated rice pathway; names of forms and residue numbers follow that pathway's proteins.

Steps (the source gives no order; links and order are inferred where one step's product is used by another):

Step 1. Expression of RCN1
Outputs: Homologues of RCN1
Compartment: nucleoplasm
Where:
  Homologues of RCN1 = any of gene-LATHSAT_LOCUS12767, gene-LATHSAT_LOCUS4833, gene-LATHSAT_LOCUS24062
Leads to: step 2

Step 2. Translocation of RCN1
Homologues of RCN1 [nucleoplasm] → Homologues of RCN1 [cytosol]

Step 3. Expression of ABF1
Outputs: Homologues of ABF1
Compartment: nucleoplasm
Where:
  Homologues of ABF1 = any of gene-LATHSAT_LOCUS30146, gene-LATHSAT_LOCUS25832

Step 4. Translocation of RCN:14-3-3 tetramer
RCN:14-3-3 tetramer [cytosol] → RCN:14-3-3 tetramer [nucleoplasm]
Where:
  RCN:14-3-3 tetramer = complex of 2 Ghost homologue of GF14C, 2 Homologues of RCN1

Members (5): gene-LATHSAT_LOCUS12767, gene-LATHSAT_LOCUS24062, gene-LATHSAT_LOCUS25832, gene-LATHSAT_LOCUS30146, gene-LATHSAT_LOCUS4833

Pathway: Severe drought
Plant Reactome R-LST-9928831

Part of: Flowering under drought stress